A KEGG organism pathway
Organism: Thermophilibacter immobilis (Prokaryotes > Bacteria > Actinomycetota > Thermophilibacter)
Projected from a reference pathway through KEGG orthologs, so not all of it need apply to this organism.
Only part of this genome's gene assignments is listed here.

Genes:
- secA (INP52_00730): preprotein translocase subunit SecA [K03070; EC 7.4.2.8]
- secE (INP52_08890): preprotein translocase subunit SecE [K03073]
- secG (INP52_03585): preprotein translocase subunit SecG [K03075]
- secY (INP52_08655): preprotein translocase subunit SecY [K03076]
- ffh (INP52_04330): signal recognition particle protein [K03106; EC 3.6.5.4]
- ftsY (INP52_04325): fused signal recognition particle receptor [K03110]
- tatC (INP52_02250): sec-independent protein translocase protein TatC [K03118]

The pathway described above: Bacterial secretion system - Thermophilibacter immobilis
KEGG pathway tio03070
Class: Environmental Information Processing > Membrane transport

Gram-negative bacteria secrete a wide range of proteins whose functions include biogenesis of organelles, such as pilli and flagella, nutrient acquisition, virulence, and efflux of drugs and other toxins. Six distinct secretion systems have been shown to mediate protein export through the inner and outer membranes of Gram-negative bacteria. These pathways are highly conserved throughout the Gram-negative bacterial species. In Gram-positive bacteria, secreted proteins are commonly translocated across the single membrane by the Sec pathway or the two-arginine (Tat) pathway.
